Organism: Maribacter aurantiacus. Proteins placed by automatic annotation (unreviewed entries).

Other members. Genes: efp (FEK29_09170, A0A5R8M834)

Pathway: polypeptide chain elongation (protein biosynthesis) in Maribacter aurantiacus.
